Organism: Acromyrmex charruanus. Proteins placed by automatic annotation (unreviewed entries).

Member: tRNA carboxymethyluridine synthase (EC 2.3.1.311). Genes: Elp3 (G6Z76_0004253, A0A836K0J4)
  uridine(34) in tRNA + acetyl-CoA + S-adenosyl-L-methionine + H2O = 5-(carboxymethyl)uridine(34) in tRNA + 5'-deoxyadenosine + L-methionine + CoA + 2 H(+) [RHEA:61020]
Other members. Genes: Elp4 (G6Z76_0004685, A0A836FRY2), Urm1 (G6Z76_0013568, A0A836FWZ4), Elp2 (G6Z76_0002473, A0A836GC40), Elp1 (G6Z76_0011748, A0A836KBE1), Elp6 (G6Z76_0003694, A0A836KE11)

Pathway: 5-methoxycarbonylmethyl-2-thiouridine-tRNA biosynthesis (trna modification) in Acromyrmex charruanus.
